Nucleotides in Zavarzinella formosa DSM 19928
Subsystem of EMBL GEMs Zavarzinella formosa DSM 19928, a genome-scale metabolic model of Zavarzinella formosa DSM 19928. It holds 4 reactions and 4 genes.
The model file names no subsystems; reactions are grouped by the subsystem or pathway that their identifiers have in BiGG, VMH, KEGG or MetaCyc, so a group may be only a fragment of its pathway.

1. Adenylate kinase (d form) (ADKd)
   DAMP + DATP ⇌ 2 DADP  (cytosol)
   Genes: WP_084760660.1

2. Adenylate kinase (CPK1)
   CMP + CTP ⇌ 2 CDP  (cytosol)
   Genes: WP_020468708.1

3. Adenylate kinase (CYTK2_1)
   CTP + DCMP ⇌ CDP + DCDP  (cytosol)
   Genes: WP_020468708.1

4. Sulfate adenylyltransferase (SADT), EC 2.7.7.4
   ATP + H+ + Sulfate → Adenosine 5'-phosphosulfate + Diphosphate  (cytosol)
   Genes: WP_020470771.1 and WP_020470772.1